A KEGG organism pathway
Organism: Spiroplasma apis (Prokaryotes > Bacteria > Mycoplasmatota > Spiroplasma)
Derived from the reference map by orthology, which does not show that the pathway is active here.

## Genes
  oppA (SAPIS_v1c07400): oligopeptide ABC transporter substrate-binding protein [K15580]
  oppB (SAPIS_v1c07440): oligopeptide ABC transporter permease [K15581]
  oppC (SAPIS_v1c07430): oligopeptide ABC transporter permease [K15582]
  oppD (SAPIS_v1c07420): oligopeptide ABC transporter ATP-binding protein [K15583]
  oppF (SAPIS_v1c07410): oligopeptide ABC transporter ATP-binding protein [K10823]
  yidC (SAPIS_v1c09990): inner membrane protein translocase component YidC [K03217]
  secDF (SAPIS_v1c04170): bifunctional preprotein translocase subunit SecD/SecF [K12257]
  secG (SAPIS_v1c00700): preprotein translocase subunit SecG [K03075]
  secY (SAPIS_v1c09090): preprotein translocase subunit SecY [K03076]
  secA (SAPIS_v1c00580): preprotein translocase subunit SecA [K03070; EC 7.4.2.8]
  ftsY (SAPIS_v1c08120): signal recognition particle-docking protein FtsY [K03110]
  ffh (SAPIS_v1c03160): signal recognition particle protein [K03106; EC 3.6.5.4]

The pathway described above: Quorum sensing - Spiroplasma apis
KEGG pathway sapi02024
Class: Cellular Processes > Cellular community - prokaryotes
